One subsystem of 2834113.3 (emmamglass/ProbioticsAndWomensHealth), a genome-scale metabolic model of Alistipes montrealensis: 12 reactions and 11 genes.
The model file names no subsystems; reactions are grouped by the subsystem or pathway that their identifiers have in BiGG, VMH, KEGG or MetaCyc, so a group may be only a fragment of its pathway.
The model names genes by KEGG entries, such as ash:AL1_20900. These are probably homologs, not this organism's own genes.

reaction | equation | compartment | EC | gene rule | PMID
Cdp-Me Kinase | 4--cytidine5-diphospho-2-C-methyl-D-erythritol + ATP <-> 2-phospho-4--cytidine5-diphospho-2-C-methyl-D-erythritol + ADP + H+ | cytosol | 2.7.1.148 | ash:AL1_20900 | -
(E)-4-hydroxy-3-methylbut-2-en-1-yl-diphosphate:oxidized ferredoxin | 2-C-methyl-D-erythritol2-4-cyclodiphosphate + 2 H+ + 2 Reducedferredoxin <-> 1-Hydroxy-2-methyl-2-butenyl 4-diphosphate + H2O + 2 Oxidizedferredoxin | cytosol | 1.17.7.1 | aok:A3BBH6_20150 or ash:AL1_10980 | -
(E)-4-hydroxy-3-methylbut-2-en-1-yl diphosphate reductase | NADH + H+ + 1-Hydroxy-2-methyl-2-butenyl 4-diphosphate -> DMAPP + H2O + NAD | cytosol | 1.17.1.2 | piv:NCTC13079_00754 or ash:AL1_14870 | -
Isopentenylpyrophosphate Isomerase | Isopentenyldiphosphate <-> DMAPP | cytosol | 5.3.3.2 | dbr:Deba_2887 | -
(2E,6E)-farnesyl diphosphate synthetase | Isopentenyldiphosphate + DMAPP -> PPi + H+ + Geranyldiphosphate | cytosol | 2.5.1.1 | ash:AL1_11050 | -
(2E,6E)-farnesyl diphosphate synthase | Geranyldiphosphate + Isopentenyldiphosphate -> PPi + H+ + Farnesyldiphosphate | cytosol | 2.5.1.10 | ash:AL1_11050 | -
(2E,6E)-Farnesyl-Diphosphate:Isopentenyl-Diphosphate Farnesyltranstransferase (Adding 5 Isopentenyl Units) | Farnesyldiphosphate + 5 Isopentenyldiphosphate -> Farnesylfarnesylgeraniol + 5 PPi + 5 H+ | cytosol | 2.5.1.90 | ash:AL1_17340 | -
Trans,Trans-Farnesyl-Diphosphate:Isopentenyl-Diphosphate Farnesyltranstransferase | Isopentenyldiphosphate + Farnesyldiphosphate -> Geranylgeranyl diphosphate + PPi + H+ | cytosol | 2.5.1.29 | ash:AL1_11050 | -
(E)-4-hydroxy-3-methylbut-2-en-1-yl diphosphate reductase | NADPH + H+ + 1-Hydroxy-2-methyl-2-butenyl 4-diphosphate -> H2O + NADP + Isopentenyldiphosphate | cytosol | 1.17.1.2 | piv:NCTC13079_00754 or ash:AL1_14870 | -
Di-Trans,Poly-Cis-Decaprenyl-Diphosphate:Isopentenyl-Diphosphate | 7 Isopentenyldiphosphate + trans,trans,cis-Geranylgeranyl diphosphate -> Bactoprenyl diphosphate + 7 PPi + 7 H+ | cytosol | 2.5.1.31 | ash:AL1_21880 | -
1-Deoxy-D-xylulose-5-phosphate isomeroreductase | 2-C-methyl-D-erythritol4-phosphate + NADP <-> NADPH + H+ + 1-deoxy-D-xylulose5-phosphate | cytosol | 1.1.1.267 | ash:AL1_02480 | -
2-C-methyl-D-erythritol 2,4-cyclodiphosphate synthase | CMP + 2-C-methyl-D-erythritol2-4-cyclodiphosphate -> 2-phospho-4--cytidine5-diphospho-2-C-methyl-D-erythritol | cytosol | 4.6.1.12 | afd:Alfi_2797 | -

Subsystem: Terpenoid backbone biosynthesis